Organism: Brachypodium distachyon
Source: BrachyCyc Gramene table (computationally predicted pathway/genome database)

Reactions in order:
1. a long-chain fatty acid + coenzyme A + ATP => a long-chain fatty acyl-CoA + diphosphate + AMP (EC 6.2.1.3)
   enzyme: unnamed (annotated "metabolic process"), encoded by BRADI4G44540, BRADI4G41590, BRADI3G03730, BRADI4G24280, BRADI4G08820, BRADI4G42950, BRADI2G45460, BRADI4G26610, BRADI1G48780, BRADI4G16280, BRADI2G38490

Genes (11): BRADI4G44540, BRADI4G41590, BRADI3G03730, BRADI4G24280, BRADI4G08820, BRADI4G42950, BRADI2G45460, BRADI4G26610, BRADI1G48780, BRADI4G16280, BRADI2G38490

The pathway described above is: fatty acid activation

Identifier: PWY-5143
Synonyms: long-chain acyl-CoA synthetase pathway
Pathway class: Metabolite Activation; Fatty Acid and Lipid Biosynthesis
Evidence in the reference record: experimental

Summary (from the reference record of this pathway):
Acyl-CoA synthetases (ACS) are important in intracellular movements of fatty acids. Intracellular membranes are generally barriers of acyl-CoAs, thus fatty acid transport involves the generation of free fatty acids and subsequent activation to acyl-CoAs after crossing the membrane. Acyl-CoAs are substrates for the biosynthesis of seed storage lipids, membrane lipids, wax, cutin and suberin. In plant cells, ACS activity has been detected in plastids, oil bodies, peroxisomes, mitochondria, and the ER. The Arabidopsis genome has nine functional genes encoding acyl-CoA synthetase[PMID 12177484]. Genetic and biochemical evidence have sorted physiological roles for some of them. The plastidial LACS9 contributes to the activation of de novo synthesized fatty acids during their exporting from the chloroplast[PMID 12177483]. LACS6 and LACS7 are peroxisome-localized and are involved in fatty acids beta-oxidation (fatty acid β-oxidation II (peroxisome)) in the peroxisome[PMID 12366803]. LACS2 is required for cutin biosynthesis (cutin biosynthesis). LACS2 was shown to activate the cutin monomer 16-hydroxypalmitate[PMID 14973169]. The resulted 16-hydroxypalmitoyl-CoA is a substrate for the second hydroxylation to yield another cutin monomer 10,16-dihydroxypalmitate.
